IgSF CAM signaling - Anguilla rostrata (American eel)
KEGG pathway arot04517
Organism: Anguilla rostrata (American eel) (Eukaryotes > Animals > Fishes > other Teleostei)
Genes are placed on KEGG's reference pathway by orthology. The organism may not use every step.

Interactions and regulation (reference wiring, genes placed by orthology):
  Key: -> activation, -| inhibition, => induced expression, =| repressed expression, --- binding, -+- dissociation, ..> indirect effect, -/- lost interaction, ... state change.
  nrcama/135259885 [NRCAM] --- nrcama/135259885 [NRCAM]
  nrcama/135259885 [NRCAM] -> plxna2 group (plxna2, plxna3, plxna4, 135234641 [PLXNA], 135237378 [PLXNA]); ank2b group (ank2b, ank3b, 135256198 [ANK2], 135245191 [ANK3]); ezra/ezrb; kcnq3
  ank2b group --- 135235784 [SPTBN1_4_5]/135244872 [SPTBN1_4_5]/135245637 [SPTBN1_4_5]
  ezra/ezrb --- actb1/135244170 [ACTB_G1]
  fynb group (fynb, src, 135253745 [FYN], 135238406 [SRC]) -> rhoab/135234986 [RHOA]/135238510 [RHOA]
  f11r.1 --- f11r.1
  f11r.1 -> afdna/135254964 [AF6]; rapgef6; the complex of pard3aa/135260451 [PARD3] + pard6b group (pard6b, pard6a, pard6gb, 135237638 [PARD6], 135260912 [PARD6]); tjp2a/135233391 [TJP2]
  rapgef6 -> rap1aa/135237566 [RAP1A]
  afdna/135254964 [AF6] -> rap1aa/135237566 [RAP1A]
  nfasca/135235230 [NFASC] --- nrcama/135259885 [NRCAM]
  cntn1b/135259886 [CNTN1] --- nrcama/135259885 [NRCAM]
  ntn2 group (ntn2, ntn1a, ntn5, 135242994 [NTN1]) --- dcc
  dcc -> nck1b/135256690 [NCK1]; pak1/135263172 [PAK1]; plcg1/plcg2/135254174 [PLCG1]
  plcg1/plcg2/135254174 [PLCG1] -> D-myo-Inositol 1,4,5-trisphosphate
  pak1/135263172 [PAK1] -> cdc42 group (cdc42, cdc42l, 135235209 [CDC42], 135261546 [CDC42])
  nck1b/135256690 [NCK1] -> cdc42 group
  ntn2 group --- dcc
  dcc -> ptpn11a/135235336 [PTPN11]/135238376 [PTPN11]
  src/135238406 [SRC] -> dcc (phosphorylation)
  itga5/135237476 [ITGA5]/135247905 [ITGB3] --- f11r.1
  135247708 [ITGAL] --- f11r.1
  jam2a group (jam2a, jam3a, jam3b, 135251878 [JAM2]) --- jam2a/135251878 [JAM2]
  jam2a/135251878 [JAM2] -> the complex of pard3aa/135260451 [PARD3] + pard6b group; tjp2a/135233391 [TJP2]
  135250721 [ITGA4]/135253275 [ITGB1] --- jam2a/135251878 [JAM2]
  jam2a group --- jam3a/jam3b
  jam3a/jam3b -> the complex of pard3aa/135260451 [PARD3] + pard6b group; tjp2a/135233391 [TJP2]
  vsig8b group (vsig8b, cxadr, 135236966 [CXADR], 135238921 [CXADR]) --- jam3a/jam3b
  135249182 [ITGAM] --- jam3a/jam3b
  l1cama/135237562 [L1CAM] --- l1cama/135237562 [L1CAM]
  l1cama/135237562 [L1CAM] -> kdr; fgfr1b/fgfr1a; the complex of nrp1a/135260447 [NRP1] + plxna2 group; ank2b group; ezra/ezrb
  cntn1b/135259886 [CNTN1] --- l1cama/135237562 [L1CAM]
  slit1b/slit2 --- robo1 group (robo1, robo2, 135264130 [ROBO1], 135264125 [ROBO2])
  robo1 group -> abl1/135265178 [ABL1]
  robo1 group -| 135257110 [AKT]
  135257110 [AKT] -| gsk3ba/135240557 [GSK3B] (phosphorylation)
  robo3/135236089 [ROBO3] -> robo1 group
  itga5/135237476 [ITGA5]/135247905 [ITGB3] --- jam3a/jam3b
  igsf5b/igsf5a --- igsf5b/igsf5a
  igsf5b/igsf5a -> magi1b/135234595 [AIP3]
  jam3a/jam3b --- vsig8b group
  vsig8b group -> magi1b/135234595 [AIP3]; rapgef6
  magi1b/135234595 [AIP3] -> rap1aa/135237566 [RAP1A]
  vsig8b group --- vsig8b group
  nrcama/135259885 [NRCAM] --- nfasca/135235230 [NFASC]
  nfasca/135235230 [NFASC] -> ank2b group; ezra/ezrb; scn8aa/scn8ab
  the complex of cntnap1/135243522 [CNTNAP1] + cntn1b/135259886 [CNTN1] --- nfasca/135235230 [NFASC]
  slit2 --- robo2/135264125 [ROBO2]
  robo2/135264125 [ROBO2] -| nck1b/135256690 [NCK1]
  nck1b/135256690 [NCK1] -> the complex of wasla/135245484 [WASL] + pak1 group (pak1, pak2b, pak5, 135250060 [PAK6], 135263172 [PAK1], 135256759 [PAK2], 135250100 [PAK3], 135262580 [PAK3])
  the complex of wasla/135245484 [WASL] + pak1 group -> actb1/135244170 [ACTB_G1]
  nphs1 -> nck1b/135256690 [NCK1]
  esamb/esama --- esamb/esama
  esamb/esama -> magi1b/135234595 [AIP3]
  clmpb/135264312 [ASAM] --- clmpb/135264312 [ASAM]
  cntn1b/135259886 [CNTN1] --- cntn1b/135259886 [CNTN1]
  cntn1b/135259886 [CNTN1] -> epb41l3a group (epb41l3a, epb41l2, si:dkey-178k16.1, 135260966 [EPB41L1_2_3]); fynb/135253745 [FYN]
  nfasca/135235230 [NFASC] --- cntn1b/135259886 [CNTN1]
  l1cama/135237562 [L1CAM] --- cntn1b/135259886 [CNTN1]
  nrcama/135259885 [NRCAM] --- cntn1b/135259886 [CNTN1]
  ptprz1a/135245814 [PTPRZ] --- cntn1b/135259886 [CNTN1]
  cntnap1/135243522 [CNTNAP1] -> cntn1b/135259886 [CNTN1]
  slit2 --- the complex of robo1/135264130 [ROBO1] + robo4
  the complex of robo1/135264130 [ROBO1] + robo4 -> cdc42 group; pxnb/135238831 [PXN]; git1
  git1 -| arf6b/arf6a
  pxnb/135238831 [PXN] -| arf6b/arf6a
  cdc42 group -> baiap2b group (baiap2b, zgc:158689, 135243667 [BAIAP2], 135260347 [BAIAP2])
  baiap2b group -> actb1/135244170 [ACTB_G1] (indirect effect)
  ptprdb group (ptprdb, ptprfa, ptprfb, 135259944 [PTPRD]) --- ptprdb group
  ptprdb group -> ppfia4 group (ppfia4, ppfia3, ppfia1, ppfia2, 135248024 [PPFIA]); caskin1/135243417 [CASKIN]/135248491 [CASKIN]; trioa
  ppfia4 group -> 135259249 [ERC1]; rims1b/135245258 [RIMS1]; git1
  trioa -> rhoab/135234986 [RHOA]/135238510 [RHOA]
  lrrc4ba/135248030 [LRRC4B] --- ptprdb group
  lrrc4ca --- ptprfa/ptprfb
  nphs1 --- nphs1
  nphs1 -> 135257497 [CD2AP]; the complex of pard3aa/135260451 [PARD3] + pard6b group
  nck1b/135256690 [NCK1] -> wasla/135245484 [WASL] (indirect effect)
  wasla/135245484 [WASL] -> arpc5b group (arpc5b, arpc5a, arpc3, arpc1b, actr2a, arpc2, 135239402 [ARPC5], 135265069 [ARPC5], 135265027 [ARPC3], 135243113 [ARPC1A_B], 135243114 [ARPC1A_B], zgc:86896, 135248203 [ARPC1A_B], 135251767 [ACTR3], 135244970 [ACTR2]) (indirect effect)
  arpc5b group -> actb1/135244170 [ACTB_G1]
  135257497 [CD2AP] -> nphs2 (indirect effect)
  nphs2 -> trpc6b/trpc7b/trpc6a; actb1/135244170 [ACTB_G1]
  magi1b group (magi1b, magi2a, 135234595 [AIP3], 135258644 [AIP1]) -> actb1/135244170 [ACTB_G1]
  il1rapl2/135240921 [IL1RAPL]/135262952 [IL1RAPL] --- ptprdb/135259944 [PTPRD]
  ptprdb/135259944 [PTPRD] -> mtss1 group (mtss1, mtss2b, 135256668 [MTSS1], 135261488 [MTSS1])
  135235674 [IL1RAP] --- ptprdb/135259944 [PTPRD]
  135240647 [NLGN] --- ptprdb/135259944 [PTPRD]
  mpz --- mpz
  mpz -> pmp22b/135242976 [PMP22]
  rhoab/135234986 [RHOA]/135238510 [RHOA] -> bcar1; pxnb/135238831 [PXN]; mylka group (mylka, mylk5, mylk4b, mylk4a, 135237623 [MYLK], 135241785 [MYLK], 135255682 [MYLK]) (indirect effect)
  rhoab/135234986 [RHOA]/135238510 [RHOA] -> msna group (msna, ezra, ezrb, 135250253 [MSN], 135251941 [RDX]); actn4/actn1
  actn4/actn1 --- actb1/135244170 [ACTB_G1]
  msna group --- actb1/135244170 [ACTB_G1]
  prkcba group (prkcba, prkcg, 135249032 [PRKCA], 135243089 [PRKCB]) -> mapk13 group (mapk13, mapk12a, mapk11, zgc:171775, 135234858 [P38], 135238158 [P38]); mapk10 group (mapk10, mapk8a, mapk8b, mapk9, 135263627 [JNK]); mapk1/mapk3/135249216 [ERK] (indirect effect)
  slitrk3a group (slitrk3a, slitrk2, 135251004 [SLITRK1], 135263028 [SLITRK2]) --- ptprdb/135259944 [PTPRD]
  nectin3a group (nectin3a, nectin1b, nectin1a, 135264138 [NECTIN3]) --- nectin1b/nectin1a
  nectin1b/nectin1a -> afdna/135254964 [AF6]
  afdna/135254964 [AF6] -> lmo7a/135250521 [LMO7]; ssx2ipa/si:ch211-286b5.4; actn4/actn1; 135244882 [SORBS1]; 135245316 [VCL]; cdc42 group
  ssx2ipa/si:ch211-286b5.4 -> actb1/135244170 [ACTB_G1]
  lmo7a/135250521 [LMO7] -> actb1/135244170 [ACTB_G1]
  actn4/actn1 -> actb1/135244170 [ACTB_G1]
  cdc42 group -> iqgap1 (indirect effect)
  rap1aa/135237566 [RAP1A] -> iqgap1 (indirect effect)
  135244882 [SORBS1] -> actb1/135244170 [ACTB_G1]
  135245316 [VCL] -> actb1/135244170 [ACTB_G1]
  135264138 [NECTIN3] group (nectin3a, 135264138 [NECTIN3], si:ch73-22o12.1, 135261549 [NECTIN2]) --- si:ch73-22o12.1/135261549 [NECTIN2]
  si:ch73-22o12.1/135261549 [NECTIN2] -> afdna/135254964 [AF6]
  135263104 [TIGIT] --- si:ch73-22o12.1/135261549 [NECTIN2]
  nectin1b group (nectin3a, nectin1b, nectin1a, 135264138 [NECTIN3], si:ch73-22o12.1, 135261549 [NECTIN2]) --- nectin3a/135264138 [NECTIN3]
  nectin3a/135264138 [NECTIN3] -> afdna/135254964 [AF6]
  135263104 [TIGIT] --- nectin3a/135264138 [NECTIN3]
  cadm4 group (cadm4, cadm1b, cadm1a, cadm2b, cadm3, nectin1b, nectin1a, 135260412 [CADM4], 135264031 [CADM2]) --- cadm3
  cadm3 -> pals2a/pals2b; epb41l3a group
  pals2a/pals2b -> actb1/135244170 [ACTB_G1] (indirect effect)
  epb41l3a group -> actb1/135244170 [ACTB_G1] (indirect effect)
  cadm1b group (cadm1b, cadm1a, cadm2b, nectin3a, cadm3, 135264031 [CADM2], 135264138 [NECTIN3]) --- cadm1b/cadm1a
  cadm1b/cadm1a -> pals2a/pals2b; epb41l3a group
  135256724 [CD84] --- 135256724 [CD84]
  135256724 [CD84] -> sh2d1ab/135240890 [SH2D1A]/135262916 [SH2D1A]; si:ch73-264p11.1; ptpn6 group (ptpn6, ptpn11a, 135235336 [PTPN11], 135238376 [PTPN11]); inpp5d; csk/135255218 [CSK]
  sh2d1ab/135240890 [SH2D1A]/135262916 [SH2D1A] -> fynb/lck/135253745 [FYN]
  fynb/lck/135253745 [FYN] -> prkcq/135245780 [PRKCQ]; inpp5d (phosphorylation)
  inpp5d -> dok2/135239446 [DOK2] (indirect effect)
  dok2/135239446 [DOK2] -> rasa1b/135233191 [RASA1] (indirect effect)
  si:ch73-264p11.1 -> fynb/135253745 [FYN]
  fynb/135253745 [FYN] -> plcg1/plcg2/135254174 [PLCG1] (phosphorylation)
  plcg1/plcg2/135254174 [PLCG1] -> Calcium cation (indirect effect)
  plcg1/plcg2/135254174 [PLCG1] -> mapk1/mapk3/135249216 [ERK] (indirect effect)
  135256728 [SLAMF7] --- 135256728 [SLAMF7]
  135256728 [SLAMF7] -> sh2d1ab/135240890 [SH2D1A]/135262916 [SH2D1A]; si:ch73-264p11.1; ptpn6 group; inpp5d; csk/135255218 [CSK]
  135263290 [CRTAM] --- cadm1b/cadm1a
  135243201 [GRB2] -> lcp2b/135263665 [LCP2]
  135243201 [GRB2] -> pik3r1 group (pik3r1, pik3r2, pik3r3b, pik3cb, pik3cd, 135233538 [PIK3R1_2_3], 135258139 [PIK3R1_2_3], zgc:158659, 135252166 [PIK3CA_B_D], 135256812 [PIK3CA_B_D]) (indirect effect)
  pik3r1 group -> 135257110 [AKT] (indirect effect)
  135257110 [AKT] -| foxo1a/135263520 [FOXO1] (phosphorylation)
  si:dkey-1h24.6 -> pik3r1 group; 135243201 [GRB2]
  pik3r1 group -> pdpk1b/135242851 [PDPK1] (indirect effect)
  pdpk1b/135242851 [PDPK1] -> 135257110 [AKT] (indirect effect)
  135264138 [NECTIN3] group --- 135263104 [TIGIT]
  135263104 [TIGIT] -> 135243201 [GRB2]
  135243201 [GRB2] -> inpp5d
  inpp5d -| map2k1/map2k2b/map2k2a; pik3r1 group; traf6 (indirect effect)

Genes:
  135237623: myosin-light-chain kinase [K00907; EC 2.7.11.18]
  mylka (135241426): myosin-light-chain kinase [K00907; EC 2.7.11.18]
  135241785: myosin-light-chain kinase [K00907; EC 2.7.11.18]
  mylk5 (135247763): myosin-light-chain kinase [K00907; EC 2.7.11.18]
  mylk4b (135254009): myosin-light-chain kinase [K00907; EC 2.7.11.18]
  135255682: myosin-light-chain kinase [K00907; EC 2.7.11.18]
  mylk4a (135260903): myosin-light-chain kinase [K00907; EC 2.7.11.18]
  pik3cb (135237013): phosphatidylinositol-4,5-bisphosphate 3-kinase catalytic subunit alpha/beta/delta [K00922; EC 2.7.1.153]
  pik3cd (135237305): phosphatidylinositol-4,5-bisphosphate 3-kinase catalytic subunit alpha/beta/delta [K00922; EC 2.7.1.153]
  zgc:158659 (135251534): phosphatidylinositol-4,5-bisphosphate 3-kinase catalytic subunit alpha/beta/delta [K00922; EC 2.7.1.153]
  135252166: phosphatidylinositol-4,5-bisphosphate 3-kinase catalytic subunit alpha/beta/delta [K00922; EC 2.7.1.153]
  135256812: phosphatidylinositol-4,5-bisphosphate 3-kinase catalytic subunit alpha/beta/delta [K00922; EC 2.7.1.153]
  plcg1 (135234221): phosphatidylinositol phospholipase C, gamma-1 [K01116; EC 3.1.4.11]
  135254174: phosphatidylinositol phospholipase C, gamma-1 [K01116; EC 3.1.4.11]
  135233538: phosphoinositide-3-kinase regulatory subunit alpha/beta/delta [K02649]
  pik3r1 (135240152): phosphoinositide-3-kinase regulatory subunit alpha/beta/delta [K02649]
  pik3r2 (135252864): phosphoinositide-3-kinase regulatory subunit alpha/beta/delta [K02649]
  pik3r3b (135253833): phosphoinositide-3-kinase regulatory subunit alpha/beta/delta [K02649]
  135258139: phosphoinositide-3-kinase regulatory subunit alpha/beta/delta [K02649]
  135249032: classical protein kinase C alpha type [K02677; EC 2.7.11.13]
  135240557: glycogen synthase kinase 3 beta [K03083; EC 2.7.11.26]
  gsk3ba (135251851): glycogen synthase kinase 3 beta [K03083; EC 2.7.11.26]
  inpp5d (135252547): phosphatidylinositol-3,4,5-trisphosphate 5-phosphatase 1 [K03084; EC 3.1.3.86]
  traf6 (135242179): TNF receptor-associated factor 6 [K03175; EC 2.3.2.27]
  fga (135259752): fibrinogen alpha chain [K03903]
  fgb (135259753): fibrinogen beta chain [K03904]
  fgg (135254819): fibrinogen gamma chain [K03905]
  135259756: fibrinogen gamma chain [K03905]
  pard3aa (135253273): partitioning defective protein 3 [K04237]
  135260451: partitioning defective protein 3 [K04237]
  135233191: Ras GTPase-activating protein 1 [K04352]
  rasa1b (135238872): Ras GTPase-activating protein 1 [K04352]
  rap1aa (135234999): Ras-related protein Rap-1A [K04353]
  135237566: Ras-related protein Rap-1A [K04353]
  fgfr1b (135239583): fibroblast growth factor receptor 1 [K04362; EC 2.7.10.1]
  fgfr1a (135261262): fibroblast growth factor receptor 1 [K04362; EC 2.7.10.1]
  135243201: growth factor receptor-bound protein 2 [K04364]
  map2k1 (135242288): mitogen-activated protein kinase kinase 1 [K04368; EC 2.7.12.2]
  map2k2b (135251272): mitogen-activated protein kinase kinase 2 [K04369; EC 2.7.12.2]
  map2k2a (135252337): mitogen-activated protein kinase kinase 2 [K04369; EC 2.7.12.2]
  mapk1 (135233693): mitogen-activated protein kinase 1/3 [K04371; EC 2.7.11.24]
  mapk3 (135244003): mitogen-activated protein kinase 1/3 [K04371; EC 2.7.11.24]
  135249216: mitogen-activated protein kinase 1/3 [K04371; EC 2.7.11.24]
  135235209: cell division control protein 42 [K04393]
  cdc42 (135237152): cell division control protein 42 [K04393]
  cdc42l (135240895): cell division control protein 42 [K04393]
  135261546: cell division control protein 42 [K04393]
  pak1 (135236003): p21-activated kinase 1 [K04409; EC 2.7.11.1]
  135263172: p21-activated kinase 1 [K04409; EC 2.7.11.1]
  pak2b (135253308): p21-activated kinase 2 [K04410; EC 2.7.11.1]
  135256759: p21-activated kinase 2 [K04410; EC 2.7.11.1]
  mapk10 (135240011): mitogen-activated protein kinase 8/9/10 (c-Jun N-terminal kinase) [K04440; EC 2.7.11.24]
  mapk8a (135245359): mitogen-activated protein kinase 8/9/10 (c-Jun N-terminal kinase) [K04440; EC 2.7.11.24]
  mapk8b (135247410): mitogen-activated protein kinase 8/9/10 (c-Jun N-terminal kinase) [K04440; EC 2.7.11.24]
  mapk9 (135249826): mitogen-activated protein kinase 8/9/10 (c-Jun N-terminal kinase) [K04440; EC 2.7.11.24]
  135263627: mitogen-activated protein kinase 8/9/10 (c-Jun N-terminal kinase) [K04440; EC 2.7.11.24]
  zgc:171775 (135234462): p38 MAP kinase [K04441; EC 2.7.11.24]
  135234858: p38 MAP kinase [K04441; EC 2.7.11.24]
  mapk13 (135235296): p38 MAP kinase [K04441; EC 2.7.11.24]
  135238158: p38 MAP kinase [K04441; EC 2.7.11.24]
  mapk12a (135245624): p38 MAP kinase [K04441; EC 2.7.11.24]
  mapk11 (135245625): p38 MAP kinase [K04441; EC 2.7.11.24]
  135257110: RAC-alpha serine/threonine-protein kinase-like [K04456; EC 2.7.11.1]
  rhoab (135234145): rho-related GTP-binding protein RhoA-B isoform X1 [K04513]
  135234986: rho-related GTP-binding protein RhoA-D [K04513]
  135238510: rho-related GTP-binding protein RhoA-C [K04513]
  135240525: amyloid-beta A4 protein-like isoform X1 [K04520]
  135251975: amyloid-beta A4 protein-like [K04520]
  135235674: interleukin 1 receptor accessory protein [K04723]
  scn8aa (135234402): voltage-gated sodium channel type VIII alpha [K04840]
  scn8ab (135237319): voltage-gated sodium channel type VIII alpha [K04840]
  135258765: potassium voltage-gated channel subfamily A member 1-like [K04874]
  kcna2b (135234968): potassium voltage-gated channel Shaker-related subfamily A member 2 [K04875]
  135237948: potassium voltage-gated channel Shaker-related subfamily A member 2 [K04875]
  kcna4 (135255050): potassium voltage-gated channel Shaker-related subfamily A member 4 [K04877]
  135245688: shaker-related potassium channel tsha2-like [K04879]
  kcnq3 (135261029): potassium voltage-gated channel KQT-like subfamily member 3 [K04928]
  trpc6b (135236574): transient receptor potential cation channel subfamily C member 6 [K04969]
  trpc7b (135258487): transient receptor potential cation channel subfamily C member 6 [K04969]
  trpc6a (135263751): transient receptor potential cation channel subfamily C member 6 [K04969]
  kdr (135254045): kinase insert domain protein receptor [K05098; EC 2.7.10.1]
  135240921: interleukin 1 receptor accessory protein-like [K05170]
  il1rapl2 (135251698): interleukin 1 receptor accessory protein-like [K05170]
  135262952: interleukin 1 receptor accessory protein-like [K05170]
  zgc:158689 (135233764): BAI1-associated protein 2 [K05627]
  135243667: BAI1-associated protein 2 [K05627]
  baiap2b (135249553): BAI1-associated protein 2 [K05627]
  135260347: BAI1-associated protein 2 [K05627]
  magi2a (135245838): atrophin-1 interacting protein 1 [K05629]
  135258644: atrophin-1 interacting protein 1 [K05629]
  135234595: atrophin-1 interacting protein 3 (BAI1-associated protein 1) [K05631]
  magi1b (135237189): atrophin-1 interacting protein 3 (BAI1-associated protein 1) [K05631]
  135241856: cadherin 1, type 1, E-cadherin [K05689]
  135244170: actin beta/gamma 1 [K05692]
  actb1 (135248212): actin beta/gamma 1 [K05692]
  ptprfa (135252499): receptor-type tyrosine-protein phosphatase F [K05695; EC 3.1.3.48]
  ptprfb (135256383): receptor-type tyrosine-protein phosphatase F [K05695; EC 3.1.3.48]
  ptpn6 (135240354): tyrosine-protein phosphatase non-receptor type 6 [K05697; EC 3.1.3.48]
  actn4 (135236980): actinin alpha 1/4 [K05699]
  actn1 (135247328): actinin alpha 1/4 [K05699]
  135245316: vinculin-like isoform X1 [K05700]
  135254964: afadin [K05702]
  afdna (135257524): afadin [K05702]
  135253745: tyrosine-protein kinase Fyn [K05703; EC 2.7.10.2]
  fynb (135257358): tyrosine-protein kinase Fyn [K05703; EC 2.7.10.2]
  src (135234511): tyrosine-protein kinase Src [K05704; EC 2.7.10.2]
  135238406: tyrosine-protein kinase Src [K05704; EC 2.7.10.2]
  135247708: integrin alpha L [K05718]
  135253275: integrin beta-1-like isoform X1 [K05719]
  bcar1 (135254853): breast cancer anti-estrogen resistance 1 [K05726]
  csk (135242494): C-terminal Src kinase [K05728; EC 2.7.10.4]
  135255218: C-terminal Src kinase [K05728; EC 2.7.10.4]
  135250100: serine/threonine-protein kinase PAK 3-like isoform X1 [K05733; EC 2.7.11.1]
  135262580: serine/threonine-protein kinase PAK 3 isoform X1 [K05733; EC 2.7.11.1]
  135250060: p21-activated kinase 6 [K05735; EC 2.7.11.1]
  pak5 (135257726): p21-activated kinase 5 [K05736; EC 2.7.11.1]
  git1 (135263426): G protein-coupled receptor kinase interactor 1 [K05737]
  135239402: actin related protein 2/3 complex, subunit 5 [K05754]
  arpc5b (135253168): actin related protein 2/3 complex, subunit 5 [K05754]
  arpc5a (135256624): actin related protein 2/3 complex, subunit 5 [K05754]
  135265069: actin related protein 2/3 complex, subunit 5 [K05754]
  arpc3 (135238880): actin related protein 2/3 complex, subunit 3 [K05756]
  135265027: actin related protein 2/3 complex, subunit 3 [K05756]
  135243113: actin related protein 2/3 complex, subunit 1A/1B [K05757]
  135243114: actin related protein 2/3 complex, subunit 1A/1B [K05757]
  zgc:86896 (135243319): actin related protein 2/3 complex, subunit 1A/1B [K05757]
  135248203: actin related protein 2/3 complex, subunit 1A/1B [K05757]
  arpc1b (135248204): actin related protein 2/3 complex, subunit 1A/1B [K05757]
  arpc2 (135240625): actin related protein 2/3 complex, subunit 2 [K05758]
  135238831: paxillin [K05760]
  pxnb (135265003): paxillin [K05760]
  135251941: radixin-like [K05762]
  135250253: moesin [K05763]
  msna (135262547): moesin [K05763]
  lck (135236270): lymphocyte cell-specific protein tyrosine kinase [K05856; EC 2.7.10.2]
  plcg2 (135254915): phosphatidylinositol phospholipase C, gamma-2 [K05859; EC 3.1.4.11]
  nectin1b (135236544): poliovirus receptor-related protein 1 [K06081]
  nectin1a (135263990): poliovirus receptor-related protein 1 [K06081]
  lmo7a (135241314): F-box protein 20 [K06084]
  135250521: F-box protein 20 [K06084]
  si:ch211-286b5.4 (135248726): synovial sarcoma, X breakpoint 2 interacting protein [K06085]
  ssx2ipa (135253752): synovial sarcoma, X breakpoint 2 interacting protein [K06085]
  135244882: sorbin and SH3 domain containing protein 1 [K06086]
  f11r.1 (135263461): junctional adhesion molecule 1 [K06089]
  pard6b (135234029): partitioning defective protein 6 [K06093]
  135237638: partitioning defective protein 6 [K06093]
  pard6a (135254844): partitioning defective protein 6 [K06093]
  135260912: partitioning defective protein 6 [K06093]
  pard6gb (135261678): partitioning defective protein 6 [K06093]
  135233391: tight junction protein 2 [K06098]
  tjp2a (135238852): tight junction protein 2 [K06098]
  135235784: spectrin beta chain, non-erythrocytic 4-like [K06115]
  135244872: spectrin beta chain, non-erythrocytic 1 isoform X1 [K06115]
  135245637: spectrin beta chain, non-erythrocytic 1-like isoform X1 [K06115]
  135242851: 3-phosphoinositide dependent protein kinase-1 [K06276; EC 2.7.11.1]
  pdpk1b (135248125): 3-phosphoinositide dependent protein kinase-1 [K06276; EC 2.7.11.1]
  135249863: T-cell surface glycoprotein CD2 [K06449]
  135249182: integrin alpha M [K06461]
  si:dkey-1h24.6 (135251741): CD28 antigen [K06470]
  135250721: integrin alpha-4-like [K06483]
  itga5 (135234442): integrin alpha 5 [K06484]
  135237476: integrin alpha 5 [K06484]
  ncam1b (135236527): neural cell adhesion molecule [K06491]
  135241228: neural cell adhesion molecule [K06491]
  135251867: neural cell adhesion molecule [K06491]
  ncam1a (135263258): neural cell adhesion molecule [K06491]
  135247905: integrin beta-3-like [K06493]
  135256724: T-lymphocyte surface antigen Ly-9-like isoform X1 [K06511]
  si:ch73-22o12.1 (135240427): poliovirus receptor-related protein 2 [K06531]
  135261549: poliovirus receptor-related protein 2 [K06531]
  l1cama (135234365): L1 cell adhesion molecule [K06550]
  135237562: L1 cell adhesion molecule [K06550]
  135246368: C-type lectin domain family 4 member L/M [K06563]
  nectin3a (135236439): poliovirus receptor-related protein 3 [K06592]
  135264138: poliovirus receptor-related protein 3 [K06592]
  abl1 (135238980): abelson tyrosine-protein kinase 1 [K06619; EC 2.7.10.2]
  135265178: abelson tyrosine-protein kinase 1 [K06619; EC 2.7.10.2]
  nrp1a (135253274): neuropilin 1 [K06724]
  135260447: neuropilin 1 [K06724]
  135256728: SLAM family member 9-like [K06733]
  jam2a (135240528): junctional adhesion molecule 2 [K06735]
  135251878: junctional adhesion molecule 2 [K06735]
  robo1 (135235725): roundabout, axon guidance receptor 1 [K06753]
  135264130: roundabout, axon guidance receptor 1 [K06753]
  robo2 (135236328): roundabout, axon guidance receptor 2 [K06754]
  135264125: roundabout, axon guidance receptor 2 [K06754]
  135236089: roundabout, axon guidance receptor 3 [K06755]
  robo3 (135263276): roundabout, axon guidance receptor 3 [K06755]
  nrcama (135245618): neuronal cell adhesion molecule [K06756]
  135259885: neuronal cell adhesion molecule [K06756]
  135235230: neurofascin [K06757]
  nfasca (135238611): neurofascin [K06757]
  cntn1b (135245796): contactin 1 [K06759]
  135259886: contactin 1 [K06759]
  dcc (135239065): deleted in colorectal carcinoma [K06765]
  mpz (135260645): myelin protein zero [K06770]
  ptprdb (135254448): receptor-type tyrosine-protein phosphatase delta [K06777; EC 3.1.3.48]
  135259944: receptor-type tyrosine-protein phosphatase delta [K06777; EC 3.1.3.48]
  cadm3 (135260637): cell adhesion molecule 3 [K06780]
  cadm1b (135235786): cell adhesion molecule 1 [K06781]
  cadm1a (135263260): cell adhesion molecule 1 [K06781]
  cadm2b (135235904): cell adhesion molecule 2 [K06782]
  135264031: cell adhesion molecule 2 [K06782]
  cadm4 (135234739): cell adhesion molecule 4 [K06783]
  135260412: cell adhesion molecule 4 [K06783]
  robo4 (135263278): roundabout, axon guidance receptor 4 [K06784]
  jam3a (135235964): junctional adhesion molecule 3 [K06785]
  jam3b (135263270): junctional adhesion molecule 3 [K06785]
  igsf5b (135236757): junctional adhesion molecule 4 [K06786]
  igsf5a (135262752): junctional adhesion molecule 4 [K06786]
  esamb (135235923): endothelial cell adhesion molecule [K06787]
  esama (135263275): endothelial cell adhesion molecule [K06787]
  135236966: coxsackievirus and adenovirus receptor [K06788]
  135238921: coxsackievirus and adenovirus receptor [K06788]
  vsig8b (135261339): coxsackievirus and adenovirus receptor [K06788]
  cxadr (135263869): coxsackievirus and adenovirus receptor [K06788]
  clmpb (135235885): adipocyte-specific adhesion molecule [K06789]
  135264312: adipocyte-specific adhesion molecule [K06789]
  plxna2 (135234334): plexin A [K06820]
  135234641: plexin A [K06820]
  plxna3 (135235285): plexin A [K06820]
  135237378: plexin A [K06820]
  plxna4 (135258927): plexin A [K06820]
  slit1b (135247451): slit 1 [K06838]
  slit2 (135255833): slit 2 [K06839]
  135242994: netrin 1 [K06843]
  ntn2 (135248074): netrin 1 [K06843]
  ntn1a (135248983): netrin 1 [K06843]
  ntn5 (135251441): netrin 1 [K06843]
  foxo1a (135235849): forkhead box protein O1 [K07201]
  135263520: forkhead box protein O1 [K07201]
  135235336: tyrosine-protein phosphatase non-receptor type 11 [K07293; EC 3.1.3.48]
  135238376: tyrosine-protein phosphatase non-receptor type 11 [K07293; EC 3.1.3.48]
  ptpn11a (135239106): tyrosine-protein phosphatase non-receptor type 11 [K07293; EC 3.1.3.48]
  lcp2b (135249744): lymphocyte cytosolic protein 2 [K07361]
  135263665: lymphocyte cytosolic protein 2 [K07361]
  nck1b (135253253): NCK adaptor protein 1 [K07365]
  135256690: NCK adaptor protein 1 [K07365]
  tuba1a (135234664): tubulin alpha-1A chain [K07374]
  135234665: tubulin alpha-1A chain-like isoform X1 [K07374]
  135240962: tubulin alpha chain [K07374]
  135240963: tubulin alpha chain-like [K07374]
  135251723: tubulin alpha chain-like [K07374]
  tubb5 (135240534): tubulin beta-5 chain [K07375]
  tubb6 (135252610): tubulin, beta 6 class V [K07375]
  135254757: tubulin beta-4 chain [K07375]
  135265084: tubulin beta chain-like [K07375]
  135240647: neuroligin-4, X-linked isoform X1 [K07378]
  135243522: contactin associated protein 1 [K07379]
  cntnap1 (135247779): contactin associated protein 1 [K07379]
  cntnap2a (135253641): contactin associated protein-like 2 [K07380]
  135260654: contactin associated protein-like 2 [K07380]
  lrrc4ca (135242105): netrin-G1 ligand [K07523]
  arf6b (135251626): ADP-ribosylation factor 6 [K07941]
  arf6a (135257030): ADP-ribosylation factor 6 [K07941]
  si:ch73-264p11.1 (135263134): SH2 domain-containing protein 1B [K07989]
  135240890: SH2 domain-containing protein 1A [K07990]
  sh2d1ab (135251948): SH2 domain-containing protein 1A [K07990]
  135262916: SH2 domain-containing protein 1A [K07990]
  ezra (135252741): ezrin [K08007]
  ezrb (135258067): ezrin [K08007]
  rapgef6 (135262683): Rap guanine nucleotide exchange factor 6 [K08020]
  135245814: receptor-type tyrosine-protein phosphatase zeta [K08114; EC 3.1.3.48]
  ptprz1a (135258978): receptor-type tyrosine-protein phosphatase zeta [K08114; EC 3.1.3.48]
  trioa (135261461): triple functional domain protein [K08810; EC 2.7.11.1]
  135256198: ankyrin-2 [K09255]
  ank2b (135259356): ankyrin-2 [K09255]
  135245191: ankyrin-3 [K09259]
  ank3b (135246699): ankyrin-3 [K09259]
  dynll2a (135236226): dynein light chain LC8-type [K10418]
  135239070: dynein light chain LC8-type [K10418]
  dynll2b (135263400): dynein light chain LC8-type [K10418]
  zgc:153867 (135234466): myosin light chain 6 [K12751]
  myl12.1 (135253523): myosin regulatory light chain 12 [K12757]
  myl12.2 (135260501): myosin regulatory light chain 12 [K12757]
  135257497: CD2-associated protein [K13738]
  rims1b (135243790): regulating synaptic membrane exocytosis protein 1 [K15291]
  135245258: regulating synaptic membrane exocytosis protein 1 [K15291]
  135259249: ELKS/RAB6-interacting/CAST family member 1 [K16072]
  135263104: T-cell immunoreceptor with Ig and ITIM domains [K16350]
  lrrc4ba (135243532): netrin-G3 ligand [K16360]
  135248030: netrin-G3 ligand [K16360]
  135263290: cytotoxic and regulatory T-cell molecule [K16361]
  iqgap1 (135255468): Ras GTPase-activating-like protein IQGAP1 [K16848]
  actr2a (135244238): actin-related protein 2 [K17260]
  135244970: actin-related protein 2 [K17260]
  135245780: novel protein kinase C theta type [K18052; EC 2.7.11.13]
  prkcq (135258914): novel protein kinase C theta type [K18052; EC 2.7.11.13]
  nphs2 (135252808): podocin [K18268]
  135251767: actin-related protein 3-like [K18584]
  135242976: peripheral myelin protein 22 [K19289]
  pmp22b (135248677): peripheral myelin protein 22 [K19289]
  135243089: classical protein kinase C beta type [K19662; EC 2.7.11.13]
  prkcba (135248252): classical protein kinase C beta type [K19662; EC 2.7.11.13]
  prkcg (135240194): classical protein kinase C gamma type [K19663; EC 2.7.11.13]
  mtss1 (135237180): metastasis suppressor protein 1 [K20128]
  mtss2b (135256173): metastasis suppressor protein 1 [K20128]
  135256668: metastasis suppressor protein 1 [K20128]
  135261488: metastasis suppressor protein 1 [K20128]
  135239446: docking protein 2 [K20234]
  dok2 (135261287): docking protein 2 [K20234]
  135243417: CASK-interacting protein [K21952]
  caskin1 (135248237): CASK-interacting protein [K21952]
  135248491: CASK-interacting protein [K21952]
  135245484: neural Wiskott-Aldrich syndrome protein [K23612]
  wasla (135258990): neural Wiskott-Aldrich syndrome protein [K23612]
  si:dkey-178k16.1 (135238535): band 4.1-like protein 1/2/3 [K23961]
  epb41l3a (135252715): band 4.1-like protein 1/2/3 [K23961]
  epb41l2 (135257397): band 4.1-like protein 1/2/3 [K23961]
  135260966: band 4.1-like protein 1/2/3 [K23961]
  nphs1 (135238377): nephrin [K24496]
  135251004: SLIT and NTRK-like protein 1 [K25832]
  slitrk2 (135251687): SLIT and NTRK-like protein 2 [K25833]
  135263028: SLIT and NTRK-like protein 2 [K25833]
  slitrk3a (135236449): SLIT and NTRK-like protein 3 [K25834]
  slitrk6 (135240909): SLIT and NTRK-like protein 6 [K25837]
  135251005: SLIT and NTRK-like protein 6 [K25837]
  ppfia4 (135238264): liprin-alpha [K26226]
  ppfia3 (135243546): liprin-alpha [K26226]
  135248024: liprin-alpha [K26226]
  ppfia1 (135255286): liprin-alpha [K26226]
  ppfia2 (135258562): liprin-alpha [K26226]
  pals2a (135262045): MAGUK p55 subfamily member 6 [K28619]
  pals2b (135262223): MAGUK p55 subfamily member 6 [K28619]
